L-phenylalanine biosynthesis in Blautia hydrogenotrophica DSM 10507

Class: Amino-acid biosynthesis. Proteins placed by automatic annotation (unreviewed entries).

Sub-pathway: phenylpyruvate from prephenate
Step 1 of 1: prephenate dehydratase (EC 4.2.1.51); chorismate mutase (EC 5.4.99.5). Genes: RUMHYD_02120 (C0CMN5)
  prephenate + H(+) = 3-phenylpyruvate + CO2 + H2O [RHEA:21648]
  chorismate = prephenate [RHEA:13897]
